Lysine biosynthesis - Candidatus Nitrososphaera gargensis
KEGG pathway nga00300
Organism: Candidatus Nitrososphaera gargensis (Prokaryotes > Archaea > Nitrososphaerota > Nitrososphaera)
Derived from the reference map by orthology, which does not show that the pathway is active here.
Class: Metabolism > Amino acid metabolism

[Lysine biosynthesis, mediated by LysW, 2-aminoadipate => lysine (module M00031, complete in this genome)]
Step 1: L-2-Aminoadipate => LysW-gamma-L-alpha-aminoadipate. L-2-Aminoadipate + alpha-Aminoadipate carrier protein LysW + ATP <=> LysW-gamma-L-alpha-aminoadipate + ADP + Orthophosphate (R09775, EC 6.3.2.43). Catalysed by [lysine-biosynthesis-protein LysW]---L-2-aminoadipate ligase: lysX1 (Ngar_c14560), lysX2 (Ngar_c29970).
Step 2: LysW-gamma-L-alpha-aminoadipate => LysW-gamma-L-alpha-aminoadipyl 6-phosphate. LysW-gamma-L-alpha-aminoadipate + ATP <=> LysW-gamma-L-alpha-aminoadipyl 6-phosphate + ADP (R09776, EC 2.7.2.17). Catalysed by [amino group carrier protein]-L-2-aminoadipate/L-glutamate 6-kinase: argB (Ngar_c29950).
Step 3: LysW-gamma-L-alpha-aminoadipyl 6-phosphate => LysW-gamma-L-alpha-aminoadipate 6-semialdehyde. LysW-gamma-L-alpha-aminoadipyl 6-phosphate + NADPH + H+ <=> LysW-gamma-L-alpha-aminoadipate 6-semialdehyde + NADP+ + Orthophosphate (R09777, EC 1.2.1.103). Catalysed by [amino group carrier protein]-6-phospho-L-2-aminoadipate/5-phospho-L-glutamate reductase: argC (Ngar_c29960).
Step 4: LysW-gamma-L-alpha-aminoadipate 6-semialdehyde => LysW-gamma-L-lysine. LysW-gamma-L-alpha-aminoadipate 6-semialdehyde + L-Glutamate <=> LysW-gamma-L-lysine + 2-Oxoglutarate (R09778, EC 2.6.1.118). Catalysed by [amino-group carrier protein]-gamma-(L-lysyl/L-ornithyl)-L-glutamate aminotransferase: argD2 (Ngar_c29940).
Step 5: LysW-gamma-L-lysine => L-Lysine. LysW-gamma-L-lysine + H2O <=> L-Lysine + alpha-Aminoadipate carrier protein LysW (R09779, EC 3.5.1.130). Catalysed by [amino group carrier protein]-lysine/ornithine hydrolase: lysK (Ngar_c14550).

[Further reactions]
* L-Aspartate => 4-Phospho-L-aspartate. ATP + L-Aspartate <=> ADP + 4-Phospho-L-aspartate (R00480, EC 2.7.2.4). Catalysed by aspartate kinase: thrA (Ngar_c25250), Ngar_c33870.
* 4-Phospho-L-aspartate => L-Aspartate 4-semialdehyde. L-Aspartate 4-semialdehyde + Orthophosphate + NADP+ <=> 4-Phospho-L-aspartate + NADPH + H+ (R02291, EC 1.2.1.11). Catalysed by aspartate-semialdehyde dehydrogenase: asd (Ngar_c01110).
* meso-2,6-Diaminoheptanedioate => L-Lysine. meso-2,6-Diaminoheptanedioate <=> L-Lysine + CO2 (R00451, EC 4.1.1.20). Catalysed by diaminopimelate decarboxylase: lysA (Ngar_c30800).
* L-Homoserine <=> L-Aspartate 4-semialdehyde. L-Homoserine + NAD+ <=> L-Aspartate 4-semialdehyde + NADH + H+ (R01773, EC 1.1.1.3). Catalysed by homoserine dehydrogenase: hom (Ngar_c16950).
* L-Homoserine <=> L-Aspartate 4-semialdehyde. L-Homoserine + NADP+ <=> L-Aspartate 4-semialdehyde + NADPH + H+ (R01775, EC 1.1.1.3). Catalysed by homoserine dehydrogenase: hom.

[Other genes on the map]
* lysW (Ngar_c14570): alpha-aminoadipate carrier protein LysW [K05826]
* Ngar_c29980: putative lysine biosynthesis protein LysW [K05826]

[Modules complete in this genome]
* Lysine biosynthesis, mediated by LysW, 2-aminoadipate => lysine (M00031)
